EMBL GEMs Amycolatopsis halophila YIM 93223: PHAs Metabolism
Organism: Amycolatopsis halophila YIM 93223
24 reactions and 4 genes.
The model file names no subsystems; reactions are grouped by the subsystem or pathway that their identifiers have in BiGG, VMH, KEGG or MetaCyc, so a group may be only a fragment of its pathway.

- (R)-3-Hydroxydecanoyl-[acyl-carrier protein] + Coenzyme A <=> Acyl carrier protein + (R)-Hydroxydecanoyl-CoA in the cytosol. 3 Hydroxyacyl ACPCoA Transacylase, encoded by WP_034275448.1.
- (R)-3-Hydroxydodecanoyl-[acyl-carrier protein] + Coenzyme A <=> Acyl carrier protein + (R)-3-Hydroxydodecanoyl-CoA in the cytosol. 3 Hydroxyacyl ACPCoA Transacylase, encoded by WP_034275448.1.
- (R)-3-Hydroxytetradecanoyl-[acyl-carrier protein] + Coenzyme A <=> Acyl carrier protein + (R)-3-hydroxytetradecanoyl-coa in the cytosol. 3 Hydroxyacyl ACPCoA Transacylase, encoded by WP_034275448.1.
- (R)-3-Hydroxyhexanoyl-[acyl-carrier protein] + Coenzyme A <=> Acyl carrier protein + (R)-Hydroxyhexanoyl-CoA in the cytosol. 3 Hydroxyacyl ACPCoA Transacylase, encoded by WP_034275448.1.
- (R)-3-Hydroxyoctanoyl-[acyl-carrier protein] + Coenzyme A <=> Acyl carrier protein + (R)-Hydroxyoctanoyl-CoA in the cytosol. 3 Hydroxyacyl ACPCoA Transacylase, encoded by WP_034275448.1.
- (R)-Hydroxyoctanoyl-CoA + Medium-chain length Polyhydroxyalkanoate growing. => Coenzyme A + C8:0-Medium-chain length Polyhydroxyalkanoate. in the cytosol. PHAPC80, encoded by WP_034274471.1.
- Coenzyme A + C8:0-Medium-chain length Polyhydroxyalkanoate. => (R)-Hydroxyoctanoyl-CoA + Medium-chain length Polyhydroxyalkanoate growing. in the cytosol. DPHAPC80, encoded by WP_034274466.1.
- 3-Oxooctanoyl-CoA + H+ + Nicotinamide adenine dinucleotide phosphate - reduced <=> Nicotinamide adenine dinucleotide phosphate + (R)-Hydroxyoctanoyl-CoA in the cytosol. 3R  3 Hydroxyacyl CoANADP oxidoreductase (EC 1.1.1.36), encoded by WP_034269705.1.
- (R)-Hydroxydecanoyl-CoA + Medium-chain length Polyhydroxyalkanoate growing. => Coenzyme A + C10:0-Medium-chain length Polyhydroxyalkanoate. in the cytosol. PHAPC100, encoded by WP_034274471.1.
- Coenzyme A + C10:0-Medium-chain length Polyhydroxyalkanoate. => (R)-Hydroxydecanoyl-CoA + Medium-chain length Polyhydroxyalkanoate growing. in the cytosol. DPHAPC100, encoded by WP_034274466.1.
- 3-Oxodecanoyl-CoA + H+ + Nicotinamide adenine dinucleotide phosphate - reduced <=> Nicotinamide adenine dinucleotide phosphate + (R)-Hydroxydecanoyl-CoA in the cytosol. 3R  3 Hydroxyacyl CoANADP oxidoreductase (EC 1.1.1.36), encoded by WP_034269705.1.
- (R)-3-Hydroxydodecanoyl-CoA + Medium-chain length Polyhydroxyalkanoate growing. => Coenzyme A + C12:0-Medium-chain length Polyhydroxyalkanoate. in the cytosol. PHAPC120, encoded by WP_034274471.1.
- Coenzyme A + C12:0-Medium-chain length Polyhydroxyalkanoate. => (R)-3-Hydroxydodecanoyl-CoA + Medium-chain length Polyhydroxyalkanoate growing. in the cytosol. DPHAPC120, encoded by WP_034274466.1.
- 3-Oxododecanoyl-CoA + H+ + Nicotinamide adenine dinucleotide phosphate - reduced <=> Nicotinamide adenine dinucleotide phosphate + (R)-3-Hydroxydodecanoyl-CoA in the cytosol. R  Hydroxyacyl CoANADP oxidoreductase, encoded by WP_034269705.1.
- (R)-Hydroxydodecanoyl-5-en-CoA + Medium-chain length Polyhydroxyalkanoate growing. => Coenzyme A + C12:1-Medium-chain length Polyhydroxyalkanoate. in the cytosol. PHAPC121, encoded by WP_034274471.1.
- Coenzyme A + C12:1-Medium-chain length Polyhydroxyalkanoate. => (R)-Hydroxydodecanoyl-5-en-CoA + Medium-chain length Polyhydroxyalkanoate growing. in the cytosol. DPHAPC121, encoded by WP_034274466.1.
- (R)-3-hydroxytetradecanoyl-coa + Medium-chain length Polyhydroxyalkanoate growing. => Coenzyme A + C14:0-Medium-chain length Polyhydroxyalkanoate. in the cytosol. PHAPC140, encoded by WP_034274471.1.
- Coenzyme A + C14:0-Medium-chain length Polyhydroxyalkanoate. => (R)-3-hydroxytetradecanoyl-coa + Medium-chain length Polyhydroxyalkanoate growing. in the cytosol. DPHAPC140, encoded by WP_034274466.1.
- 3-Oxotetradecanoyl-CoA + H+ + Nicotinamide adenine dinucleotide phosphate - reduced <=> Nicotinamide adenine dinucleotide phosphate + (R)-3-hydroxytetradecanoyl-coa in the cytosol. 3R  3 Hydroxyacyl CoANADP oxidoreductase (EC 1.1.1.36), encoded by WP_034269705.1.
- (R)-3-hydroxy-cis-myristol-7-eoyl-CoA + Medium-chain length Polyhydroxyalkanoate growing. => Coenzyme A + C14:1-Medium-chain length Polyhydroxyalkanoate. in the cytosol. PHAPC141, encoded by WP_034274471.1.
- Coenzyme A + C14:1-Medium-chain length Polyhydroxyalkanoate. => (R)-3-hydroxy-cis-myristol-7-eoyl-CoA + Medium-chain length Polyhydroxyalkanoate growing. in the cytosol. DPHAPC141, encoded by WP_034274466.1.
- (R)-Hydroxyhexanoyl-CoA + Medium-chain length Polyhydroxyalkanoate growing. => Coenzyme A + C6:0-Medium-chain length Polyhydroxyalkanoate in the cytosol. PHAPC60, encoded by WP_034274471.1.
- Coenzyme A + C6:0-Medium-chain length Polyhydroxyalkanoate => (R)-Hydroxyhexanoyl-CoA + Medium-chain length Polyhydroxyalkanoate growing. in the cytosol. DPHAPC60, encoded by WP_034274466.1.
- 3-Oxohexanoyl-CoA + H+ + Nicotinamide adenine dinucleotide phosphate - reduced <=> Nicotinamide adenine dinucleotide phosphate + (R)-Hydroxyhexanoyl-CoA in the cytosol. 3R  3 Hydroxyacyl CoANADP oxidoreductase (EC 1.1.1.36), encoded by WP_034269705.1.

Genes: WP_034275448.1, WP_034274466.1, WP_034274471.1, WP_034269705.1